LPS lipid A biosynthesis in Mycolicibacterium vulneris

Class: Bacterial outer membrane biogenesis. Proteins placed by automatic annotation (unreviewed entries).

Member: UDP-N-acetylglucosamine diphosphorylase (EC 2.7.7.23); glucosamine-1-phosphate N-acetyltransferase (EC 2.3.1.157). Genes: glmU (B8W69_10930, A0A1X2L4D9)
  N-acetyl-alpha-D-glucosamine 1-phosphate + UTP + H(+) = UDP-N-acetyl-alpha-D-glucosamine + diphosphate [RHEA:13509]
  alpha-D-glucosamine 1-phosphate + acetyl-CoA = N-acetyl-alpha-D-glucosamine 1-phosphate + CoA + H(+) [RHEA:13725]
